Carbohydrate-active enzymes of one genome, by CAZy family (locus or protein name [GenBank protein]).
Glycoside Hydrolases (GH) in 56 proteins; GlycosylTransferases (GT) in 68 proteins; Polysaccharide Lyases (PL) in 1 proteins; Carbohydrate Esterases (CE) in 5 proteins; Carbohydrate-Binding Modules (CBM) in 9 proteins

GH1
  AB395_00003258 [AWI58900.1]
GH2
  AB395_00006247 [AWI61424.1]
  AB395_00001834 [AWI57488.1]
GH3
  AB395_00001298 [AWI56966.1]
GH4
  AB395_00006233 [AWI61410.1]
  AB395_00006239 [AWI61416.1]
GH8
  AB395_00005404 [AWI60581.1]
GH12
  AB395_00004297 (fragment) [AWI61822.1]
GH13
  AB395_00005303 [AWI60480.1]
  AB395_0000346 [AWI56028.1]
  AB395_00002431 [AWI58083.1]
GH16
  AB395_00004331 (fragment) [AWI61856.1]
  AB395_00004396 [AWI61921.1]
  AB395_00005198 [AWI60375.1]
  AB395_00005365 [AWI60542.1]
GH20
  AB395_00005581 [AWI60758.1]
GH23
  AB395_0000759 [AWI56436.1]
  AB395_00001615 [AWI57271.1]
  AB395_00002161 [AWI57814.1]
  AB395_00002166 [AWI57819.1]
GH24
  AB395_00005157 (fragment) [AWI60334.1]
  AB395_00003820 [AWI59447.1]
GH25
  AB395_00004790 [AWI59967.1]
  AB395_0000538 [AWI56218.1]
  AB395_00002170 [AWI57823.1]
GH26
  AB395_00005247 [AWI60424.1]
GH28
  AB395_00005265 [AWI60442.1]
GH32
  AB395_00005898 [AWI61075.1]
GH33
  AB395_00005327 [AWI60504.1]
GH42
  AB395_00006276 [AWI61453.1]
GH43+CBM91
  AB395_00001826 [AWI57480.1]
GH94
  AB395_0000619 [AWI56298.1]
GH102
  AB395_00003714 [AWI59347.1]
GH103
  AB395_00004027 [AWI59653.1]
  AB395_00003172 [AWI58815.1]
  AB395_00002171 [AWI57824.1]
  AB395_00003674 [AWI59307.1]
GH105
  AB395_00005266 [AWI60443.1]
GH127
  AB395_00005138 [AWI60315.1]
GH140
  AB395_00005546 [AWI60723.1]
GH144
  AB395_0000618 [AWI56297.1]
  AB395_00002248 [AWI57901.1]
GH148
  AB395_00005089 [AWI60266.1]
GH154
  AB395_00001553 [AWI57209.1]
GHnc
  AB395_00001539 [AWI57198.1]
  AB395_0000325 [AWI56007.1]
  AB395_00002307 [AWI57959.1]
  AB395_00001945 [AWI57599.1]
GT1
  AB395_00005681 [AWI60858.1]
  AB395_00005683 [AWI60860.1]
  AB395_00003788 (fragment) [AWI59415.1]
GT2
  AB395_00004939 [AWI60116.1]
  AB395_00005259 [AWI60436.1]
  AB395_00005406 [AWI60583.1]
  AB395_00005515 [AWI60692.1]
  AB395_00005202 [AWI60379.1]
  AB395_00004366 [AWI61891.1]
  AB395_00005196 [AWI60373.1]
  AB395_00005194 [AWI60371.1]
  AB395_00005088 [AWI60265.1]
  AB395_00005248 [AWI60425.1]
  AB395_00005549 [AWI60726.1]
  AB395_00005195 [AWI60372.1]
  AB395_00005548 [AWI60725.1]
  AB395_00005514 [AWI60691.1]
  AB395_0000742 [AWI56420.1]
  AB395_0000340 [AWI56022.1]
  AB395_00001948 [AWI57602.1]
  AB395_00001619 [AWI57275.1]
  AB395_00003109 [AWI58752.1]
GT4
  AB395_00005697 [AWI60874.1]
  AB395_00006060 [AWI61237.1]
  AB395_00004886 [AWI60063.1]
  AB395_00005496 [AWI60673.1]
  AB395_00005085 [AWI60262.1]
  AB395_00005495 [AWI60672.1]
  AB395_00005682 [AWI60859.1]
  AB395_00005695 [AWI60872.1]
  AB395_00005823 [AWI61000.1]
  AB395_00005712 [AWI60889.1]
  AB395_00005822 (fragment) [AWI60999.1]
  AB395_00005086 [AWI60263.1]
  AB395_00004885 [AWI60062.1]
  AB395_00005497 (fragment) [AWI60674.1]
  AB395_00001534 [AWI57193.1]
  AB395_0000972 [AWI56648.1]
  AB395_00001622 [AWI57278.1]
  AB395_00001620 [AWI57276.1]
  AB395_00001621 [AWI57277.1]
GT5
  AB395_00005927 [AWI61104.1]
  AB395_00003205 [AWI58847.1]
GT8
  AB395_00003084 [AWI58727.1]
GT19
  AB395_00001280 [AWI56948.1]
GT20
  AB395_00002780 [AWI58431.1]
GT21
  AB395_00006526 [AWI61703.1]
GT28
  AB395_00002150 [AWI57803.1]
GT30
  AB395_0000467 [AWI56147.1]
GT35
  AB395_0000622 [AWI56301.1]
  AB395_00003202 [AWI58844.1]
GT41
  AB395_0000261 [AWI55943.1]
GT51
  AB395_00005632 [AWI60809.1]
  AB395_0000219 [AWI55903.1]
  AB395_00001086 [AWI56759.1]
  AB395_0000708 [AWI56386.1]
  AB395_00003624 [AWI59257.1]
  AB395_00003903 [AWI59530.1]
GT83
  AB395_0000741 [AWI56419.1]
GT84+GH189+GH94
  AB395_00006661 [AWI62284.1]
  AB395_00003640 [AWI59273.1]
GT107
  AB395_00006072 [AWI61249.1]
  AB395_00006071 [AWI61248.1]
  AB395_00006056 [AWI61233.1]
  AB395_00005090 [AWI60267.1]
GT119
  AB395_00002151 [AWI57804.1]
GTnc
  AB395_00005498 [AWI60675.1]
  AB395_0000500 [AWI56180.1]
PL1
  AB395_00005708 (fragment) [AWI60885.1]
CE4
  AB395_00005640 [AWI60817.1]
  AB395_00004365 [AWI61890.1]
  AB395_00002457 [AWI58109.1]
CE9
  AB395_00003927 [AWI59554.1]
CE11
  AB395_00002142 [AWI57795.1]
CBM48+GH13
  AB395_00005914 [AWI61091.1]
  AB395_00005913 [AWI61090.1]
  AB395_00003207 [AWI58849.1]
  AB395_00003203 [AWI58845.1]
CBM50
  AB395_0000816 [AWI56493.1]
  AB395_00003754 [AWI59387.1]
  AB395_00003153 [AWI58796.1]
CBM50+CBM50
  AB395_00001310 [AWI56978.1]

This is Sinorhizobium fredii CCBAU 45436.